One subsystem of phaeogem Pelvetia canaliculata, a genome-scale metabolic model of Pelvetia canaliculata: 4 reactions and 4 genes.

1. UDP-N-acetylglucosamine:undecaprenylphosphate N-acetylglucosamine -1-phosphate transferase
   UDP-N-acetyl-α-D-glucosamine + di-trans,octa-cis-undecaprenyl phosphate → α-D-GlcNAc-PP-Und + UMP  (cytosol)
   Genes: (P_canaliculata_contig148629_6145_1) or (P_canaliculata_contig146509_5895_1)

2. RXN2DNV-27
   UDP-α-D-galactose + α-D-GlcNAc-(1→2)-[α-D,D-Hep-(1→3)]3-α-D-Glu-(1→3)-[α-D-Glu-(1→6)]3-α-D,D-Hep-(1→3)-β-L-Fuc-(1→3)-α-D-GlcNAc-diphospho-ditrans,octacis-undecaprenol → β-D-Gal-(1→4)-α-D-GlcNAc-(1→2)-[α-D,D-Hep-(1→3)]3-α-D-Glu-(1→3)-[α-D-Glu-(1→6)]3-α-D,D-Hep-(1→3)-β-L-Fuc-(1→3)-α-D-GlcNAc-diphospho-ditrans,octacis-undecaprenol + H+ + UDP  (cytosol)
   Genes: P_canaliculata_contig321_14030_1 and P_canaliculata_contig8107_21862_1

3. RXN2DNV-30
   UDP-α-D-galactose + α-D-GlcNAc-(1→2)-β-D-Gal-(1→4)-[α-L-Fuc-(1→3)]-α-D-GlcNAc-(1→2)-[α-D,D-Hep-(1→3)]3-α-D-Glu-(1→3)-[α-D-Glu-(1→6)]3-α-D,D-Hep-(1→3)-β-L-Fuc-(1→3)-α-D-GlcNAc-diphospho-ditrans,octacis-undecaprenol → β-D-Gal-(1→4)-α-D-GlcNAc-(1→2)-β-D-Gal-(1→4)-[α-L-Fuc-(1→3)]-α-D-GlcNAc-(1→2)-[α-D,D-Hep-(1→3)]3-α-D-Glu-(1→3)-[α-D-Glu-(1→6)]3-α-D,D-Hep-(1→3)-β-L-Fuc-(1→3)-α-D-GlcNAc-diphospho-ditrans,octacis-undecaprenol + H+ + UDP  (cytosol)
   Genes: P_canaliculata_contig321_14030_1 and P_canaliculata_contig8107_21862_1

4. RXN2DNV-33
   UDP-α-D-galactose + β-D-GlcNAc-(1→3)-{β-D-Gal-(1→4)-[α-L-Fuc-(1→3)]-α-D-GlcNAc-(1→2)}2-[α-D,D-Hep-(1→3)]3-α-D-Glu-(1→3)-[α-D-Glu-(1→6)]3-α-D,D-Hep-(1→3)-β-L-Fuc-(1→3)-α-D-GlcNAc-diphospho-ditrans,octacis-undecaprenol → β-D-Gal-(1→4)-β-D-GlcNAc-(1→3)-{β-D-Gal-(1→4)-[α-L-Fuc-(1→3)]-α-D-GlcNAc-(1→2)}2-[α-D,D-Hep-(1→3)]3-α-D-Glu-(1→3)-[α-D-Glu-(1→6)]3-α-D,D-Hep-(1→3)-β-L-Fuc-(1→3)-α-D-GlcNAc-diphospho-ditrans,octacis-undecaprenol + H+ + UDP  (cytosol)
   Genes: P_canaliculata_contig321_14030_1 and P_canaliculata_contig8107_21862_1

Genes: P_canaliculata_contig148629_6145_1, P_canaliculata_contig146509_5895_1, P_canaliculata_contig321_14030_1, P_canaliculata_contig8107_21862_1

Subsystem: H. pylori 26695 O-antigen biosynthesis